Isopentenyl diphosphate biosynthesis via DXP pathway in Microscilla marina ATCC 23134

Class: Isoprenoid biosynthesis. Proteins placed by automatic annotation (unreviewed entries).

Sub-pathway: isopentenyl diphosphate from 1-deoxy-D-xylulose 5-phosphate
Step 1 of 6: 1-deoxy-D-xylulose-5-phosphate reductoisomerase (EC 1.1.1.267). Genes: dxr (M23134_07922, A1ZLS0)
  2-C-methyl-D-erythritol 4-phosphate + NADP(+) = 1-deoxy-D-xylulose 5-phosphate + NADPH + H(+) [RHEA:13717]
Step 2 of 6: 2-C-methyl-D-erythritol 4-phosphate cytidylyltransferase (EC 2.7.7.60). Genes: ispD (M23134_00651, A1ZVL0)
  2-C-methyl-D-erythritol 4-phosphate + CTP + H(+) = 4-CDP-2-C-methyl-D-erythritol + diphosphate [RHEA:13429]
Step 3 of 6: 4-(cytidine 5'-diphospho)-2-C-methyl-D-erythritol kinase (EC 2.7.1.148). Genes: ispE (M23134_02561, A1ZTX7)
  4-CDP-2-C-methyl-D-erythritol + ATP = 4-CDP-2-C-methyl-D-erythritol 2-phosphate + ADP + H(+) [RHEA:18437]
Step 4 of 6: 2-C-methyl-D-erythritol 2,4-cyclodiphosphate synthase (EC 4.6.1.12). Genes: ispF (M23134_07893, A1ZLP1)
  4-CDP-2-C-methyl-D-erythritol 2-phosphate = 2-C-methyl-D-erythritol 2,4-cyclic diphosphate + CMP [RHEA:23864]
Step 5 of 6: (E)-4-hydroxy-3-methylbut-2-enyl-diphosphate synthase (flavodoxin) (EC 1.17.7.3); (E)-4-hydroxy-3-methylbut-2-enyl-diphosphate synthase (ferredoxin) (EC 1.17.7.1). Genes: ispG (M23134_03377, A1ZV25)
  (2E)-4-hydroxy-3-methylbut-2-enyl diphosphate + oxidized [flavodoxin] + H2O + 2 H(+) = 2-C-methyl-D-erythritol 2,4-cyclic diphosphate + reduced [flavodoxin] [RHEA:43604]
  (2E)-4-hydroxy-3-methylbut-2-enyl diphosphate + 2 oxidized [2Fe-2S]-[ferredoxin] + H2O = 2-C-methyl-D-erythritol 2,4-cyclic diphosphate + 2 reduced [2Fe-2S]-[ferredoxin] + H(+) [RHEA:26119]
